Target: HAVCR2
Organism: Homo sapiens
Evidence: text mining, prediction, high-throughput screens or automatic expansion of pathway diagrams; not curated as such by hand
Identifier: Q8TDQ0
Protein name: Hepatitis A virus cellular receptor 2

Text-mined or predicted regulation:
- SRC (Proto-oncogene tyrosine-protein kinase Src) acts on HAVCR2 [REACH; PMID 32986360]
- FOSB+JUN complex induces transcription of HAVCR2 [ExTRI; PMID 22445722]
- FOSB+JUNB complex induces transcription of HAVCR2 [ExTRI; PMID 22445722]
- FOSB+JUND complex induces transcription of HAVCR2 [ExTRI; PMID 22445722]
- FOSL1+JUN complex induces transcription of HAVCR2 [ExTRI; PMID 22445722]
- FOSL1+JUNB complex induces transcription of HAVCR2 [ExTRI; PMID 22445722]
- FOSL1+JUND complex induces transcription of HAVCR2 [ExTRI; PMID 22445722]
- FOSL2+JUN complex induces transcription of HAVCR2 [ExTRI; PMID 22445722]
- FOSL2+JUNB complex induces transcription of HAVCR2 [ExTRI; PMID 22445722]
- FOSL2+JUND complex induces transcription of HAVCR2 [ExTRI; PMID 22445722]
- FOS+JUN complex induces transcription of HAVCR2 [ExTRI; PMID 22445722]
- FOS+JUNB complex induces transcription of HAVCR2 [ExTRI; PMID 22445722]
- FOS+JUND complex induces transcription of HAVCR2 [ExTRI; PMID 22445722]
- JUN (Transcription factor Jun) induces transcription of HAVCR2 [ExTRI; PMID 21621846]
- JUN complex induces transcription of HAVCR2 [ExTRI; PMID 22445722]
- JUNB complex induces transcription of HAVCR2 [ExTRI; PMID 22445722]
- JUNB+JUND complex induces transcription of HAVCR2 [ExTRI; PMID 22445722]
- JUND complex induces transcription of HAVCR2 [ExTRI; PMID 22445722]
- JUN+JUNB complex induces transcription of HAVCR2 [ExTRI; PMID 22445722]
- JUN+JUND complex induces transcription of HAVCR2 [ExTRI; PMID 22445722]
- TBX21 (T-box transcription factor TBX21) induces transcription of HAVCR2 [ExTRI; PMID 20049876]
- Transcription factors without a cited paper, each regulates transcription of HAVCR2: CTCF, E2F1, ESR1, TAL1 [PAZAR, DoRothEA confidence D]; EP300, MAX, NFKB1 [ENCODE-distal]
- Phosphorylation at Tyr272 by ITK [REACH, Sparser; PMID 32986360]; SRC [REACH; PMID 32986360]